Atrazine degradation - Paraburkholderia caledonica
KEGG pathway pcj00791
Organism: Paraburkholderia caledonica (Prokaryotes > Bacteria > Betaproteobacteria > Paraburkholderia)
Projected from a reference pathway through KEGG orthologs, so not all of it need apply to this organism.
Only part of this genome's gene assignments is listed here.
Class: Metabolism > Xenobiotics biodegradation and metabolism

Reactions:
- Urea => CO2. Urea + H2O <=> CO2 + 2 Ammonia (R00131, EC 3.5.1.5). Catalysed by urease subunit alpha: ureC (CUJ87_03695); urease subunit gamma: ureA (CUJ87_03705).
- Urea => Urea-1-carboxylate. ATP + Urea + HCO3- <=> ADP + Orthophosphate + Urea-1-carboxylate (R00774, EC 6.3.4.6). Catalysed by urea/guanidine carboxylase: uca (CUJ87_29345).
- Urea-1-carboxylate => CO2. Urea-1-carboxylate + H2O <=> 2 CO2 + 2 Ammonia (R00005, EC 3.5.1.54). Catalysed by allophanate hydrolase: atzF (CUJ87_29350).
- Urea => HCO3-. Urea + 2 H2O <=> HCO3- + 2 Ammonia (R13420, EC 3.5.1.5). Catalysed by urease subunit alpha: ureC; urease subunit gamma: ureA.
- ATP + Guanidine + HCO3- <=> ADP + Orthophosphate + Carboxyguanidine (R13626, EC 6.3.4.26). Catalysed by urea/guanidine carboxylase: uca.
